NAD(+) biosynthesis in Ketogulonicigenium robustum

Class: Cofactor biosynthesis. Proteins placed by automatic annotation (unreviewed entries).

Sub-pathway: nicotinate D-ribonucleotide from nicotinate
Step 1 of 1: nicotinate phosphoribosyltransferase (EC 6.3.4.21). Genes: pncB (BVG79_02447, A0A1W6P379)
  5-phospho-alpha-D-ribose 1-diphosphate + nicotinate + ATP + H2O = nicotinate beta-D-ribonucleotide + ADP + phosphate + diphosphate [RHEA:36163]

Sub-pathway: deamido-NAD(+) from nicotinate D-ribonucleotide
Step 1 of 1: nicotinate-nucleotide adenylyltransferase (EC 2.7.7.18). Genes: nadD (BVG79_00661, A0A1W6NXW9)
  nicotinate beta-D-ribonucleotide + ATP + H(+) = deamido-NAD(+) + diphosphate [RHEA:22860]
